# Novobiocin biosynthesis - Legionella israelensis
KEGG pathway lib00401
Organism: Legionella israelensis (Prokaryotes > Bacteria > other Gammaproteobacteria > Legionella)
The steps and any description are KEGG's general ones. This genome's genes are matched to them by orthology.
Class: Metabolism > Biosynthesis of other secondary metabolites

## Reactions
  L-Tyrosine <=> 3-(4-Hydroxyphenyl)pyruvate. L-Tyrosine + 2-Oxoglutarate <=> 3-(4-Hydroxyphenyl)pyruvate + L-Glutamate (R00734, EC 2.6.1.1, 2.6.1.9). Catalysed by aspartate aminotransferase: E4T55_07090; histidinol-phosphate aminotransferase: hisC (E4T55_04310), E4T55_12665.
